L-tryptophan biosynthesis

Organism: Ostreococcus lucimarinus
Source: OlucimarinusCyc enzyme list, placed on PMN pathways by enzyme name (computationally predicted pathway/genome database)

Reactions in order:
1. chorismate + L-glutamine => H+ + anthranilate + L-glutamate + pyruvate (EC 4.1.3.27; ANTHRANSYN-RXN)
   enzyme: anthranilate synthase, encoded by E_GWEUK.10.378.1, OST_07_005_085
2. anthranilate + 5-phospho-α-D-ribose 1-diphosphate => N-(5-phosphoribosyl)-anthranilate + diphosphate (EC 2.4.2.18; PRTRANS-RXN)
   enzyme: anthranilate phosphoribosyl transferase, encoded by EUGENE.0600010164
3. N-(5-phosphoribosyl)-anthranilate => 1-(2-carboxyphenylamino)-1-deoxy-D-ribulose 5-phosphate (EC 5.3.1.24; PRAISOM-RXN)
   enzyme: phosphoribosylanthranilate isomerase, encoded by GWEUK.11.334.1
4. H+ + 1-(2-carboxyphenylamino)-1-deoxy-D-ribulose 5-phosphate => (1S,2R)-1-C-(indol-3-yl)glycerol 3-phosphate + CO2 + H2O (EC 4.1.1.48; IGPSYN-RXN)
   enzyme: indole-3-glycerol phosphate synthase, encoded by EUGENE.0600010417
5. (1S,2R)-1-C-(indol-3-yl)glycerol 3-phosphate => indole + D-glyceraldehyde 3-phosphate (EC 4.1.2.8; RXN0-2381)
   enzyme: indoleglycerol phosphate aldolase, encoded by GENEWISE_EXT.C_CHR_40617, EUGENE.0700010285
6. L-serine + indole => L-tryptophan + H2O (EC 4.2.1.122; RXN0-2382)
   enzyme: tryptophan synthase, encoded by GENEWISE_EXT.C_CHR_40617, EUGENE.0700010285

Genes (7): E_GWEUK.10.378.1, OST_07_005_085, EUGENE.0600010164, GWEUK.11.334.1, EUGENE.0600010417, GENEWISE_EXT.C_CHR_40617, EUGENE.0700010285

Identifier: TRPSYN-PWY
Pathway class: L-tryptophan Biosynthesis
Linked pathways: L-serine -> L-serine biosynthesis I; L-glutamine -> L-glutamine biosynthesis I; 5-phospho-α-D-ribose 1-diphosphate -> PRPP biosynthesis
Evidence in the reference record: experimental

Summary (from the reference record of this pathway):
Tryptophan is an essential amino acid. It is synthesized by plants and microbes. The tryptophan biosynthesis pathway in plants is essentially the same as it occurs in microbes[PMID 7640526]. The primary role of the pathway in microbes is to supply tryptophan for protein biosynthesis. In contrast, plants also use the pathway to provide precursors for the synthesis of plant hormone auxin and plant secondary metabolites including glucosinolates and alkaloids. Like its counterpart in microbes, the plant enzyme, anthranilate synthase, catalyzing the first step of the pathway is feed-back regulated by the end product tryptophan[PMID 7972519]. Interestingly, naturally occurring feedback-insensitive anthranilate synthase has been reported in a few plants[PMID 9625706, 16989878]. Expression of the Arabidopsis anthranilate synthase genes is induced by wounding and pathogen infection[PMID 8400875]. The pathway occurs in the chloroplast[PMID 7890741].
